# Cyanoamino acid metabolism - Vibrio sp. EJY3
KEGG pathway vej00460
Organism: Vibrio sp. EJY3 (Prokaryotes > Bacteria > other Gammaproteobacteria > Vibrio)
Genes are placed on KEGG's reference pathway by orthology. The organism may not use every step.
Class: Metabolism > Metabolism of other amino acids

Reactions:
* alpha-Aminopropiononitrile => Alanine. alpha-Aminopropiononitrile + 2 H2O <=> Alanine + Ammonia (R03542, EC 3.5.5.1). Catalysed by nitrilase: VEJY3_18251.
* gamma-Amino-gamma-cyanobutanoate => Glutamate. gamma-Amino-gamma-cyanobutanoate + 2 H2O <=> Glutamate + Ammonia (R01887, EC 3.5.5.1). Catalysed by nitrilase: VEJY3_18251.
* L-Asparagine => L-Aspartate. L-Asparagine + H2O <=> L-Aspartate + Ammonia (R00485, EC 3.5.1.1). Catalysed by L-asparaginase: ansA (VEJY3_11135); L-asparaginase / beta-aspartyl-peptidase: VEJY3_14215.
* 3-Cyano-L-alanine => gamma-Glutamyl-beta-cyanoalanine. 3-Cyano-L-alanine + L-Glutamate <=> gamma-Glutamyl-beta-cyanoalanine + H2O (R03970, EC 2.3.2.2). Catalysed by gamma-glutamyltranspeptidase / glutathione hydrolase: VEJY3_15170.
* 3-Aminopropiononitrile => gamma-Glutamyl-beta-aminopropiononitrile. 3-Aminopropiononitrile + L-Glutamate <=> gamma-Glutamyl-beta-aminopropiononitrile + H2O (R03971, EC 2.3.2.2). Catalysed by gamma-glutamyltranspeptidase / glutathione hydrolase: VEJY3_15170.
* Dhurrin => (S)-4-Hydroxymandelonitrile. Dhurrin + H2O <=> (S)-4-Hydroxymandelonitrile + beta-D-Glucose (R10035, EC 3.2.1.21). Catalysed by beta-glucosidase: VEJY3_18651, VEJY3_22251.
* Glycine <=> L-Serine. 5,10-Methylenetetrahydrofolate + Glycine + H2O <=> Tetrahydrofolate + L-Serine (R00945, EC 2.1.2.1). Catalysed by glycine hydroxymethyltransferase: glyA (VEJY3_03285), VEJY3_20206, VEJY3_21541.
* Prunasin => Mandelonitrile. Prunasin + H2O <=> Mandelonitrile + D-Glucose (R02558, EC 3.2.1.21). Catalysed by beta-glucosidase: VEJY3_18651, VEJY3_22251.
* Amygdalin => Prunasin. Prunasin + D-Glucose <=> Amygdalin + H2O (R02985, EC 3.2.1.21). Catalysed by beta-glucosidase: VEJY3_18651, VEJY3_22251.
* Lotaustralin => (2R)-2-Hydroxy-2-methylbutanenitrile. Lotaustralin + H2O <=> (2R)-2-Hydroxy-2-methylbutanenitrile + beta-D-Glucose (R10039, EC 3.2.1.21). Catalysed by beta-glucosidase: VEJY3_18651, VEJY3_22251.
* Linamarin => Acetone cyanohydrin. Linamarin + H2O <=> Acetone cyanohydrin + beta-D-Glucose (R10040, EC 3.2.1.21). Catalysed by beta-glucosidase: VEJY3_18651, VEJY3_22251.
